L-methionine biosynthesis via de novo pathway in Oceanomicrobium pacificus

Class: Amino-acid biosynthesis. Proteins placed by automatic annotation (unreviewed entries).

Sub-pathway: L-homocysteine from O-succinyl-L-homoserine
Step 1 of 1. Genes: metZ (GSH16_08620, A0A6B0TLT4)
  O-succinyl-L-homoserine + hydrogen sulfide = L-homocysteine + succinate [RHEA:27826]

Sub-pathway: L-homoserine from L-aspartate
Step 1 of 3: aspartate kinase (EC 2.7.2.4). Genes: GSH16_15550 (A0A6B0TYU4)
  L-aspartate + ATP = 4-phospho-L-aspartate + ADP [RHEA:23776]
Step 2 of 3: aspartate-semialdehyde dehydrogenase (EC 1.2.1.11). Genes: asd (GSH16_03960, A0A6B0U0C6)
  L-aspartate 4-semialdehyde + phosphate + NADP(+) = 4-phospho-L-aspartate + NADPH + H(+) [RHEA:24284]

Sub-pathway: O-acetyl-L-homoserine from L-homoserine
Step 1 of 1: homoserine O-acetyltransferase (EC 2.3.1.31). Genes: metAA (GSH16_12090, A0A6B0TXI9)
  L-homoserine + acetyl-CoA = O-acetyl-L-homoserine + CoA [RHEA:13701]

Not placed at a step:
Other members. Genes: GSH16_07865 (A0A6B0U306)
